Organism: Thermoleophilum album YS-3, genome GCF_028867705.1 (Actinomycetota); 4 of 12 orthologous groups of one pathway present.

- RlmH, 23S rRNA pseudoU1915 N3-methylase RlmH (COG1576; EC 2.1.1.177): JDY09_RS02960 (WP_274717525.1, 135 aa)
  pseudouridine(1915) in 23S rRNA + S-adenosyl-L-methionine = N(3)-methylpseudouridine(1915) in 23S rRNA + S-adenosyl-L-homocysteine + H(+)
- RlmN, 23S rRNA A2503 and tRNA A37 adenine C2-methylase RlmN (COG0820; EC 2.1.1.192): JDY09_RS03805 (WP_274717710.1, 335 aa)
  (1) adenosine(2503) in 23S rRNA + 2 reduced [2Fe-2S]-[ferredoxin] + 2 S-adenosyl-L-methionine = 2-methyladenosine(2503) in 23S rRNA + 5'-deoxyadenosine + L-methionine + 2 oxidized [2Fe-2S]-[ferredoxin] + S-adenosyl-L-homocysteine. (2) adenosine(37) in tRNA + 2 reduced [2Fe-2S]-[ferredoxin] + 2 S-adenosyl-L-methionine = 2-methyladenosine(37) in tRNA + 5'-deoxyadenosine + L-methionine + 2 oxidized [2Fe-2S]-[ferredoxin] + S-adenosyl-L-homocysteine
- RluA, 23S rRNA- or tRNA-specific pseudouridine synthase RluA (COG0564; EC 5.4.99.28;EC 5.4.99.29): JDY09_RS04640 (WP_274717895.1, 310 aa)
  uridine(32) in tRNA = pseudouridine(32) in tRNA; uridine(746) in 23S rRNA = pseudouridine(746) in 23S rRNA
- YhaM, 23S rRNA maturation 3'-5' exoribonuclease YhaM (COG3481): JDY09_RS09250 (WP_274716642.1, 384 aa), JDY09_RS09430 (WP_274716678.1, 333 aa)
Not found in this genome: RlmE (COG0293), RlmF (COG3129), RlmJ (COG2961), RlmK (COG1092), RlmL (COG0116), RlmM (COG2933), RlhA (COG0826), MrnC (COG1939)

Pathway or system: 23S rRNA modification.
